L-phenylalanine biosynthesis in Microbulbifer marinus

Class: Amino-acid biosynthesis. Proteins placed by automatic annotation (unreviewed entries).

Sub-pathway: phenylpyruvate from prephenate
Step 1 of 1: prephenate dehydratase (EC 4.2.1.51); chorismate mutase (EC 5.4.99.5). Genes: SAMN05216562_0851 (A0A1H3WGZ0)
  prephenate + H(+) = 3-phenylpyruvate + CO2 + H2O [RHEA:21648]
  chorismate = prephenate [RHEA:13897]
